Dimethylallyl diphosphate biosynthesis in Capnocytophaga canis

Class: Isoprenoid biosynthesis. Proteins placed by automatic annotation (unreviewed entries).

Other members. Genes: idi (CCAND38_720002, A0A0B7IE16)
